Lysine metabolism in Hyphomicrobium zavarzinii ATCC 27496 ZV 622
Subsystem of EMBL GEMs Hyphomicrobium zavarzinii ATCC 27496 ZV 622, a genome-scale metabolic model of Hyphomicrobium zavarzinii ATCC 27496 ZV 622. It holds 16 reactions and 7 genes.
The model file names no subsystems; reactions are grouped by the subsystem or pathway that their identifiers have in BiGG, VMH, KEGG or MetaCyc, so a group may be only a fragment of its pathway.

1. Lysine oxygenase, EC 1.13.12.2
   L-Lysine + O2 -> CO2 + H+ + H2O + 5-Aminopentanamide  (cytosol)

2. APENTAMAH, EC 3.5.1.30
   H2O + 5-Aminopentanamide -> 5-Aminopentanoate + Ammonia  (cytosol)
   Genes: WP_020086562.1

3. 5-aminopentanoate:2-oxoglutarate aminotransferase, EC 2.6.1.48
   2-Oxoglutarate + 5-Aminopentanoate <-> L-Glutamate + 5-Oxopentanoate  (cytosol)

4. 2 aminoadipate transaminase, EC 2.6.1.39
   L-Glutamate + 2 Oxoadipate <-> 2-Oxoglutarate + L 2 Aminoadipate  (cytosol)

5. D Lysine2 oxoglutarate aminotransferase
   2-Oxoglutarate + D-Lysine <-> D-Glutamate + 6-Amino-2-oxohexanoate  (cytosol)

6. PPD2CSPp spontaneous cyclization reaction
   6-Amino-2-oxohexanoate <-> H2O + Delta1-Piperideine-2-carboxylate  (cytosol)

7. L PipecolateNADP 2 oxidoreductase, EC 1.5.1.21
   H+ + NADPH + Delta1-Piperideine-2-carboxylate -> NADP+ + L-Pipecolate  (cytosol)

8. L Pipecolateoxygen 1 6 oxidoreductase, EC 1.5.3.7
   O2 + L-Pipecolate -> H+ + Hydrogen peroxide + 2,3,4,5-Tetrahydropyridine-2-carboxylate  (cytosol)
   Genes: WP_020086956.1

9. AAPSAS, EC 1.2.1.31, 1.4.1.18
   H+ + H2O + 2,3,4,5-Tetrahydropyridine-2-carboxylate <-> L 2 Aminoadipate 6 semialdehyde  (cytosol)

10. L-aminoadipate-semialdehyde dehydrogenase (NADH), EC 1.2.1.31
   H2O + NAD+ + L 2 Aminoadipate 6 semialdehyde -> 2 H+ + NADH + L 2 Aminoadipate  (cytosol)

11. Glutarate-semialdehyde:NAD+ oxidoreductase, EC 1.2.1.20
   H2O + NAD+ + 5-Oxopentanoate -> 2 H+ + NADH + Glutarate  (cytosol)
   Genes: WP_020084059.1 or WP_020087917.1

12. Glutaryl-CoA synthetase, EC 6.2.1.6
   ATP + CoA + Glutarate -> ADP + Phosphate + Glutaryl-CoA  (cytosol)
   Genes: WP_020085915.1

13. Glutaryl-CoA dehydrogenase (citosol), EC 1.3.99.7
   FAD + H+ + Glutaryl-CoA -> Crotonoyl-CoA + CO2 + FADH2  (cytosol)

14. Lysine racemase, EC 5.1.1.9
   L-Lysine <-> D-Lysine  (cytosol)

15. 2 Oxoadipatelipoamde 2 oxidoreductase decarboxylating and acceptor succinylating, EC 1.2.4.2
   H+ + 2 Oxoadipate + Lipoamide -> CO2 + S-Glutaryldihydrolipoamide  (cytosol)
   Genes: WP_020085917.1

16. Glutaryl CoAdihydrolipoamide S succinyltransferase, EC 2.3.1.61
   CoA + S-Glutaryldihydrolipoamide -> Dihydrolipoamide + Glutaryl-CoA  (cytosol)
   Genes: WP_026868019.1

Genes: WP_020086562.1, WP_020085915.1, WP_026868019.1, WP_020086956.1, WP_020085917.1, WP_020084059.1, WP_020087917.1